Pathway: Polycyclic aromatic hydrocarbon degradation - Paraburkholderia kururiensis
KEGG pathway phun00624
Organism: Paraburkholderia kururiensis (Prokaryotes > Bacteria > Betaproteobacteria > Paraburkholderia)
Derived from the reference map by orthology, which does not show that the pathway is active here.
Only part of this genome's gene assignments is listed here.
Class: Metabolism > Xenobiotics biodegradation and metabolism

## Reactions
- 3,4-Dihydroxybenzoate => 3-Carboxy-cis,cis-muconate. 3,4-Dihydroxybenzoate + Oxygen <=> 3-Carboxy-cis,cis-muconate (R01631, EC 1.13.11.3). Catalysed by protocatechuate 3,4-dioxygenase, alpha subunit: pcaG (U0042_29220); protocatechuate 3,4-dioxygenase, beta subunit: pcaH (U0042_29215).
